A KEGG organism pathway
Organism: Candidatus Chlorohelix allophototropha (Prokaryotes > Bacteria > Chloroflexota > Chlorohelix)
Projected from a reference pathway through KEGG orthologs, so not all of it need apply to this organism.

Reactions
- Chorismate <=> Isochorismate (R01717, EC 5.4.4.2). Catalysed by menaquinone-specific isochorismate synthase: OZ401_003631.
- Isochorismate => Salicylate. Isochorismate <=> Salicylate + Pyruvate (R06602, EC 4.2.99.21). Catalysed by isochorismate pyruvate lyase: OZ401_002837.

Name of this pathway: Biosynthesis of siderophore group nonribosomal peptides - Candidatus Chlorohelix allophototropha
KEGG pathway call01053
Class: Metabolism > Metabolism of terpenoids and polyketides
